Organism: Chitinophaga skermanii. Proteins placed by automatic annotation (unreviewed entries).

Sub-pathway: FMN from riboflavin (ATP route)
Step 1 of 1: riboflavin kinase (EC 2.7.1.26); FAD synthase (EC 2.7.7.2). Genes: LX64_03552 (A0A327QFX5)
  riboflavin + ATP = FMN + ADP + H(+) [RHEA:14357]
  FMN + ATP + H(+) = FAD + diphosphate [RHEA:17237]

Pathway: FMN biosynthesis (cofactor biosynthesis) in Chitinophaga skermanii.
